D-glycero-D-manno-heptose 7-phosphate biosynthesis in Neisseria weaveri

Class: Carbohydrate biosynthesis. Proteins placed by automatic annotation (unreviewed entries).

Sub-pathway: D-glycero-alpha-D-manno-heptose 7-phosphate and D-glycero-beta-D-manno-heptose 7-phosphate from sedoheptulose 7-phosphate
Step 1 of 1: D-sedoheptulose-7-phosphate isomerase (EC 5.3.1.28). Genes: gmhA (NCTC12742_01428, A0A448VP08)
  2 D-sedoheptulose 7-phosphate = D-glycero-alpha-D-manno-heptose 7-phosphate + D-glycero-beta-D-manno-heptose 7-phosphate [RHEA:27489]
